Cellulose degradation in Penicillium digitatum PHI26

Class: Glycan metabolism. Proteins placed by automatic annotation (unreviewed entries).

Other members. Genes: PDIG_76890 (K9FEA2), PDIG_31180 (K9FY48), PDIG_64330 (K9G2C6), PDIG_45630 (K9GBG6)
